One subsystem of L4m_c (haecon-GEM), a genome-scale metabolic model of Haemonchus contortus: 3 reactions and 5 genes.

1. 1-Alkyl-2-acyl-sn-glycero-3-phosphate phosphohydrolase, EC 3.1.3.4
   2-acyl-1-alkyl-sn-glycero-3-phosphate + H2O => 1-alkyl-2-acylglycerol + Pi  (cytosol)
   Genes: V3C99_010606 or V3C99_012321 or V3C99_014798

2. Acyl-CoA:1-alkyl-sn-glycero-3-phosphocholine O-acyltransferase, EC 2.3.1.23
   1-organyl-2-lyso-sn-glycero-3-phosphocholine + acyl-CoA pool => 1-radyl-2-acyl-sn-glycero-3-phosphocholine + CoA  (cytosol)
   Genes: V3C99_007516

3. fatty acyl-CoA reduction
   2 H+ + 2 NADPH + acyl-CoA pool => CoA + 2 NADP+ + Hydroxy Alkyl Chain  (peroxisome)
   Genes: V3C99_017662

Subsystem: Ether lipid metabolism